Pathway: Naphthalene degradation - Burkholderia oklahomensis EO147
KEGG pathway bok00626
Organism: Burkholderia oklahomensis EO147 (Prokaryotes > Bacteria > Betaproteobacteria > Burkholderia)
Projected from a reference pathway through KEGG orthologs, so not all of it need apply to this organism.
Class: Metabolism > Xenobiotics biodegradation and metabolism

Reactions:
- 1-Hydroxymethylnaphthalene => 1-Naphthaldehyde. 1-Hydroxymethylnaphthalene + NAD+ <=> 1-Naphthaldehyde + NADH + H+ (R06917, EC 1.1.1.1). Catalysed by S-(hydroxymethyl)glutathione dehydrogenase / alcohol dehydrogenase: DM82_212; alcohol dehydrogenase, propanol-preferring: DM82_6209, DM82_6236.
- (2-Naphthyl)methanol => 2-Naphthaldehyde. (2-Naphthyl)methanol + NAD+ <=> 2-Naphthaldehyde + NADH + H+ (R06927, EC 1.1.1.1). Catalysed by S-(hydroxymethyl)glutathione dehydrogenase / alcohol dehydrogenase: DM82_212; alcohol dehydrogenase, propanol-preferring: DM82_6209, DM82_6236.
